One subsystem of 8128 (GEMsforTrophicLevels), a genome-scale metabolic model of Oreochromis niloticus: 74 reactions and 31 genes.

reaction | equation | compartment | EC | gene rule | PMID
HMR_0709 | H2O + palmitoyl-CoA → CoA + H+ + palmitate | peroxisome | 3.1.2.2, 3.1.2.22 | acot7 or LOC100707085 or LOC100710645 or ppt1 or LOC100702363 or LOC100703170 or ENSONIG00000020987 or LOC100693079 or ENSONIG00000031279 or ppt2b or ENSONIG00000039264 or LOC102082590 | 10092594, 6151837
HMR_2172 | dodecanoyl-[ACP] + H2O → [ACP] + H+ + lauric acid | cytosol | 3.1.2.14, 3.1.2.21 | fasn or olah | -
HMR_2150 | [ACP] + acetyl-CoA → acetyl-[ACP] + CoA | cytosol | 2.3.1.85 | fasn | 11750882, 4452359, 6137188, 7567999, 7834997, 8962082
HMR_2151 | [ACP] + malonyl-CoA → CoA + malonyl-[ACP] | cytosol | 2.3.1.85, 2.3.1.39 | fasn or mcat or ENSONIG00000031749 | 11750882, 12882974, 4452359, 6137188, 7567999, 7834997, 8962082
3-Oxoacyl-Acp Synthase, Mitochondrial Polyunsaturated Fatty Acid Biosynthesis | H+ + hexadecanoyl-[ACP] + malonyl-[ACP] → [ACP] + CO2 + 3-Oxostearoyl-ACP | cytosol | 2.3.1.85 | oxsm | 11750882, 4452359, 6137188, 7567999, 7834997, 8962082
Fatty Acid Synthase Polyunsaturated Fatty Acid Biosynthesis | H+ + NADPH + 3-Oxostearoyl-ACP → NADP+ + 3-Hydroxystearoyl-ACP | cytosol | 2.3.1.85 | fasn | 11750882, 4452359, 6137188, 7567999, 7834997, 8962082
Fatty Acid Synthase Polyunsaturated Fatty Acid Biosynthesis | 3-Hydroxystearoyl-ACP → H2O + (2E)-Octadecenoyl-ACP | cytosol | 2.3.1.85 | fasn | 7567999
Fatty Acid Synthase Polyunsaturated Fatty Acid Biosynthesis | H+ + NADPH + (2E)-Octadecenoyl-ACP → NADP+ + Stearoyl-ACP | cytosol | 2.3.1.85 | fasn | 7567999
Oleoyl-Acp Hydrolase | H2O + Stearoyl-ACP → [ACP] + H+ + stearate | cytosol | 2.3.1.85 | olah | 7567999
HMR_2177 | H2O + tetradecanoyl-[ACP] → [ACP] + H+ + myristic acid | cytosol | 3.1.2.14, 2.3.1.85 | fasn or olah | -
HMR_2182 | H2O + hexadecanoyl-[ACP] → [ACP] + H+ + palmitate | cytosol | 3.1.2.14, 2.3.1.85 | fasn or olah | 7567999
Fas180 | 3 H+ + malonyl-CoA + 2 NADPH + palmitate → CO2 + CoA + H2O + 2 NADP+ + stearate | cytosol | 2.7.1.91 | - | 22041191
HMR_2248 | H2O + tridecanoyl-[ACP] → [ACP] + H+ + tridecylic acid | cytosol | 3.1.2.14, 2.3.1.85 | fasn or olah | -
HMR_2253 | H2O + pentadecanoyl-[ACP] → [ACP] + H+ + pentadecylic acid | cytosol | 3.1.2.14, 2.3.1.85 | fasn or olah | -
HMR_2258 | H2O + heptadecanoyl-[ACP] → [ACP] + H+ + margaric acid | cytosol | 3.1.2.14, 2.3.1.85 | fasn or olah | -
Fatty Acyl Coenzyme A Desaturase (N-C18:2CoA -> N-C18:3CoA) | H+ + linolenoyl-CoA + NADH + O2 → (6Z,9Z,12Z,15Z)-octadecatetraenoyl-CoA + 2 H2O + NAD+ | cytosol | 1.14.19.1 | LOC100700077 | -
Fatty-Acyl Coenzyme A Elongation (N-C20:4CoA) | (6Z,9Z,12Z,15Z)-octadecatetraenoyl-CoA + 5 H+ + malonyl-CoA + 4 NADPH + O2 → (8Z,11Z,14Z,17Z)-eicosatetraenoyl-CoA + CO2 + CoA + 3 H2O + 4 NADP+ | cytosol | 2.3.1.86 | elovl6 or elovl4a or elovl5 or LOC100695278 | 11138005, 15189125
Fatty Acyl Coenzyme A Desaturase (N-C18:2CoA -> N-C18:3CoA) | H+ + linoleoyl-CoA + NADH + O2 → gamma-linolenoyl-CoA + 2 H2O + NAD+ | cytosol | 1.14.99.25 | LOC100700077 | -
Fatty-Acyl Coenzyme A Elongation (N-C18:3CoA) | gamma-linolenoyl-CoA + 5 H+ + malonyl-CoA + 4 NADPH + O2 → CO2 + CoA + dihomo-gamma-linolenoyl-CoA + 3 H2O + 4 NADP+ | cytosol | 2.3.1.86 | elovl6 or elovl4a or elovl5 or LOC100695278 | 11138005, 15189125
Fatty Acyl Coenzyme A Desaturase (N-C22:4CoA -> N-C22:5CoA) | H+ + NADH + O2 + (7Z,10Z,13Z,16Z)-docosatetraenoyl-CoA → (4Z,7Z,10Z,13Z,16Z)-docosapentaenoyl-CoA + 2 H2O + NAD+ | peroxisome | 1.14.19.1 | - | -
Fatty Acyl Coenzyme A Desaturase (N-C22:5CoA -> N-C22:6CoA) | H+ + NADH + O2 + (7Z,10Z,13Z,16Z,19Z)-docosapentaenoyl-CoA → (4Z,7Z,10Z,13Z,16Z,19Z)-docosahexaenoyl-CoA + 2 H2O + NAD+ | peroxisome | 1.14.19.1 | - | -
Fatty-Acyl Coenzyme A Elongation (N-C20:4CoA) | arachidonyl-CoA + 5 H+ + malonyl-CoA + 4 NADPH + O2 → (7Z,10Z,13Z,16Z)-docosatetraenoyl-CoA + CO2 + CoA + 3 H2O + 4 NADP+ | cytosol | 2.3.1.86 | elovl6 or elovl4a or elovl5 or LOC100695278 | 11138005, 15189125
Fatty-Acyl Coenzyme A Elongation (N-C20:5CoA) | (5Z,8Z,11Z,14Z,17Z)-eicosapentaenoyl-CoA + 5 H+ + malonyl-CoA + 4 NADPH + O2 → (7Z,10Z,13Z,16Z,19Z)-docosapentaenoyl-CoA + CO2 + CoA + 3 H2O + 4 NADP+ | cytosol | 2.3.1.86 | elovl6 or elovl4a or elovl5 or LOC100695278 | 11138005, 15189125
Fatty Acyl Coenzyme A Synthase (N-C8:0CoA), Lumped Reaction | acetyl-CoA + 9 H+ + 3 malonyl-CoA + 6 NADPH → 3 CO2 + 3 CoA + 3 H2O + 6 NADP+ + octanoyl-CoA | cytosol | 2.3.1.86 | fasn | 11756679, 15507492, 2669958
Fatty Acyl Coenzyme A Synthase (N-C10:0CoA) | 3 H+ + malonyl-CoA + 2 NADPH + octanoyl-CoA → CO2 + CoA + decanoyl-CoA + H2O + 2 NADP+ | cytosol | 2.3.1.86 | - | 11756679, 15507492, 2669958
Fatty-Acyl Coenzyme A Synthase (N-C12:0CoA) | decanoyl-CoA + 3 H+ + malonyl-CoA + 2 NADPH → CO2 + CoA + H2O + lauroyl-CoA + 2 NADP+ | cytosol | 2.3.1.86 | - | 11756679, 15507492
Fatty-Acyl Coenzyme A Synthase (N-C14:0CoA) | 3 H+ + lauroyl-CoA + malonyl-CoA + 2 NADPH → CO2 + CoA + H2O + myristoyl-CoA + 2 NADP+ | cytosol | 2.3.1.86 | - | 11756679, 15507492, 2669958
Fatty-Acyl Coenzyme A Synthase (N-C16:0CoA) | 3 H+ + malonyl-CoA + myristoyl-CoA + 2 NADPH → CO2 + CoA + H2O + 2 NADP+ + palmitoyl-CoA | cytosol | 2.3.1.86 | - | 11756679, 15507492, 2669958
Palmitoyl Coenzyme A Desaturase (N-C16:0CoA -> N-C16:1CoA) | H+ + NADH + O2 + palmitoyl-CoA → 2 H2O + NAD+ + palmitoleoyl-CoA | cytosol | 1.14.19.1 | scd | 14967823
RE3241 | H+ + malonyl-CoA + palmitoleoyl-CoA → CO2 + CoA + 3-Oxo-Cis-9-Octadecenoyl Coenzyme A | cytosol | 2.3.1.16 | elovl6 or elovl4a or elovl5 or LOC100695278 | 10970790
RE3242 | H+ + NADPH + 3-Oxo-Cis-9-Octadecenoyl Coenzyme A ⇌ NADP+ + 3(S)-Hydroxy-Cis-9-Octadecenoyl Coenzyme A | cytosol | 2.3.1.16 | - | 10970790
RE3243 | 3(S)-Hydroxy-Cis-9-Octadecenoyl Coenzyme A ⇌ H2O + Trans,Cis-2,9-Octadecadienoyl Coenzyme A | cytosol | 4.2.1.17 | - | 10970790, 11567032, 2114179
RE3244 | H+ + NADPH + Trans,Cis-2,9-Octadecadienoyl Coenzyme A ⇌ NADP+ + oleoyl-CoA | cytosol | 5.1.99.4 | - | 10970790
Fatty Acyl Coenzyme A Desaturase (N-C18:1CoA -> N-C18:2CoA) | H+ + NADH + O2 + oleoyl-CoA → (6Z,9Z)-octadecadienoyl-CoA + 2 H2O + NAD+ | cytosol | 1.14.99.25 | LOC100700077 | -
Fatty-Acyl Coenzyme A Synthase (N-C18:0CoA) | 3 H+ + malonyl-CoA + 2 NADPH + palmitoyl-CoA → CO2 + CoA + H2O + 2 NADP+ + stearoyl-CoA | cytosol | 2.3.1.86 | - | 11756679, 15507492, 2669958
Stearoyl Coenzyme A Desaturase (N-C18:0CoA -> N-C18:1CoA) | H+ + NADH + O2 + stearoyl-CoA → 2 H2O + NAD+ + oleoyl-CoA | cytosol | 1.14.19.1 | scd | 14967823
Stearoyl Coenzyme A Desaturase (N-C18:0CoA -> N-C18:1CoA) | H+ + NADH + O2 + stearoyl-CoA → 2 H2O + NAD+ + 11-Octadecenoyl Coenzyme A | cytosol | 1.14.19.1 | scd | 14967823
Fatty Acyl Coenzyme A Desaturase (N-C18:1CoA -> N-C18:2CoA) | H+ + NADH + O2 + 11-Octadecenoyl Coenzyme A → (6Z,9Z)-octadecadienoyl-CoA + 2 H2O + NAD+ | cytosol | 1.14.19.1 | LOC100700077 | -
Stearoyl Coenzyme A Desaturase (N-C18:0CoA -> N-C18:1CoA) | H+ + NADH + O2 + stearoyl-CoA → (2E)-octadecenoyl-CoA + 2 H2O + NAD+ | cytosol | 1.14.19.1 | scd | 14967823
Fatty Acyl Coenzyme A Desaturase (N-C18:1CoA -> N-C18:2CoA) | (2E)-octadecenoyl-CoA + H+ + NADH + O2 → (6Z,9Z)-octadecadienoyl-CoA + 2 H2O + NAD+ | cytosol | 1.14.99.25 | LOC100700077 | -
Desaturation of Myristic Acid to 9-Tetradecenoic Acid | H+ + myristoyl-CoA + NADH + O2 → 2 H2O + NAD+ + Tetradecenoyl Coenzyme A (N-C14:1) | cytosol | 1.14.19.1 | LOC100700077 | -
B-Ketoacyl Synthetase (Palmitate, N-C16:0) | acetyl-CoA + 20 H+ + 7 malonyl-CoA + 14 NADPH → 7 CO2 + 8 CoA + 6 H2O + 14 NADP+ + palmitate | cytosol | 2.3.1.85 | - | 11756679, 15507492, 2669958
(3R)-3-Hydroxytetradecanoyl-[Acyl-Carrier-Protein]:NADP+ Oxidoreductase Fatty Acid Biosynthesis | HMA + NADP+ → 3-oxotetradecanoyl-[ACP] + H+ + NADPH | cytosol | 2.3.1.85 | fasn | 11750882, 4452359, 6137188, 7567999, 7834997, 8962082
Palmitoyl Coenzyme A Hydrolase | H2O + stearoyl-CoA ⇌ CoA + H+ + stearate | mitochondria | 3.1.2.2 | acot7 or LOC100707085 or LOC100710645 or LOC100702363 or LOC100703170 or ENSONIG00000020987 or LOC100693079 or ENSONIG00000031279 or ENSONIG00000039264 or LOC102082590 | 10092594, 10578051, 16103133, 16940157, 9153233
Palmitoyl Coenzyme A Hydrolase | H2O + stearoyl-CoA ⇌ CoA + H+ + stearate | peroxisome | 3.1.2.2 | LOC100707085 or LOC100710645 or LOC100702363 or LOC100703170 or acot8 or ENSONIG00000020987 or LOC100693079 or ENSONIG00000031279 or ENSONIG00000039264 or LOC102082590 | 10092594, 10578051, 16103133, 16940157, 9153233
RE0569 | H+ + malonyl-CoA + eicosanoyl-CoA → CO2 + CoA + 3-oxodocosanoyl-CoA | extracellular | - | loxl2b or loxl2a | 10479480
RE0572 | H+ + NADPH + (2E)-docosenoyl-CoA ⇌ NADP+ + docosanoyl-CoA | nucleus | 1.3.1.93 | cinp | 10479480
RE0573 | H+ + docosanoyl-CoA + malonyl-CoA → CoA + CO2 + 3-oxotetracosanoyl-CoA | nucleus | 2.3.1.199 | ENSONIG00000019363 | 10479480
Palmitoyl Coenzyme A Hydrolase | eicosanoyl-CoA + H2O ⇌ CoA + H+ + eicosanoate | mitochondria | 3.1.2.2 | acot7 or LOC100707085 or LOC100710645 or LOC100702363 or LOC100703170 or ENSONIG00000020987 or LOC100693079 or ENSONIG00000031279 or ENSONIG00000039264 or LOC102082590 | 10092594, 10578051, 16103133, 16940157, 9153233
Palmitoyl Coenzyme A Hydrolase | eicosanoyl-CoA + H2O ⇌ CoA + H+ + eicosanoate | peroxisome | 3.1.2.2 | LOC100707085 or LOC100710645 or LOC100702363 or LOC100703170 or acot8 or ENSONIG00000020987 or LOC100693079 or ENSONIG00000031279 or ENSONIG00000039264 or LOC102082590 | 10092594, 10578051, 16103133, 16940157, 9153233
Palmitoyl Coenzyme A Hydrolase | docosanoyl-CoA + H2O ⇌ CoA + H+ + behenic acid | mitochondria | 3.1.2.2 | acot7 or LOC100707085 or LOC100710645 or LOC100702363 or LOC100703170 or ENSONIG00000020987 or LOC100693079 or ENSONIG00000031279 or ENSONIG00000039264 or LOC102082590 | 10092594, 10578051, 16103133, 16940157, 9153233
Palmitoyl Coenzyme A Hydrolase | docosanoyl-CoA + H2O ⇌ CoA + H+ + behenic acid | peroxisome | 3.1.2.2 | LOC100707085 or LOC100710645 or LOC100702363 or LOC100703170 or acot8 or ENSONIG00000020987 or LOC100693079 or ENSONIG00000031279 or ENSONIG00000039264 or LOC102082590 | 10092594, 10578051, 16103133, 16940157, 9153233
Palmitoyl Coenzyme A Hydrolase | H2O + tetracosanoyl-CoA ⇌ CoA + H+ + lignocerate | mitochondria | 3.1.2.2 | acot7 or LOC100707085 or LOC100710645 or LOC100702363 or LOC100703170 or ENSONIG00000020987 or LOC100693079 or ENSONIG00000031279 or ENSONIG00000039264 or LOC102082590 | 10092594, 10578051, 16103133, 16940157, 9153233
Palmitoyl Coenzyme A Hydrolase | H2O + tetracosanoyl-CoA ⇌ CoA + H+ + lignocerate | peroxisome | 3.1.2.2 | LOC100707085 or LOC100710645 or LOC100702363 or LOC100703170 or acot8 or ENSONIG00000020987 or LOC100693079 or ENSONIG00000031279 or ENSONIG00000039264 or LOC102082590 | 10092594, 10578051, 16103133, 16940157, 9153233
RE0580 | H+ + palmitoyl-CoA + malonyl-CoA → CoA + CO2 + 3-oxooctadecanoyl-CoA | lysosome | 3.1.2.2 | ctsa | 10479480
RE0580 | H+ + malonyl-CoA + palmitoyl-CoA → CO2 + CoA + 3-oxooctadecanoyl-CoA | endoplasmic reticulum | 3.1.2.2 | elovl6 or elovl1b or elovl5 or elovl1a | 10479480
RE0581 | H+ + NADPH + 3-oxooctadecanoyl-CoA ⇌ NADP+ + 3-hydroxyoctadecanoyl-CoA | endoplasmic reticulum | 2.7.4.9 | elovl1b or elovl1a | 10479480
RE0582 | 3-hydroxyoctadecanoyl-CoA ⇌ H2O + (2E)-octadecenoyl-CoA | nucleus | 2.7.4.9 | ENSONIG00000019363 | 10479480
RE3241 | H+ + malonyl-CoA + palmitoleoyl-CoA → CO2 + CoA + 3-Oxo-Cis-9-Octadecenoyl Coenzyme A | endoplasmic reticulum | 2.3.1.16 | elovl6 or elovl1b or elovl5 or elovl1a | 10970790
RE3242 | H+ + NADPH + 3-Oxo-Cis-9-Octadecenoyl Coenzyme A ⇌ NADP+ + 3(S)-Hydroxy-Cis-9-Octadecenoyl Coenzyme A | endoplasmic reticulum | 4.2.1.17 | elovl1b or elovl1a | 10970790
RE3243 | 3(S)-Hydroxy-Cis-9-Octadecenoyl Coenzyme A ⇌ H2O + Trans,Cis-2,9-Octadecadienoyl Coenzyme A | endoplasmic reticulum | 4.2.1.17 | elovl1b or elovl1a | 10970790, 11567032, 2114179
RE3244 | H+ + NADPH + Trans,Cis-2,9-Octadecadienoyl Coenzyme A ⇌ NADP+ + oleoyl-CoA | endoplasmic reticulum | - | elovl1b or elovl1a | 10970790
RE3224 | H+ + malonyl-CoA + oleoyl-CoA → CO2 + CoA + 3-oxo-11-cis-eicosenoyl-CoA | endoplasmic reticulum | - | elovl6 or elovl1b or elovl5 or elovl1a | 10970790
RE3227 | H+ + NADPH + 3-oxo-11-cis-eicosenoyl-CoA ⇌ NADP+ + 3(S)-hydroxy-11-cis-eicosenoyl-CoA | endoplasmic reticulum | - | elovl1b or elovl1a | 10970790
RE3228 | 3(S)-hydroxy-11-cis-eicosenoyl-CoA ⇌ H2O + trans,cis-2,11-eicosadienoyl-CoA | endoplasmic reticulum | - | elovl1b or elovl1a | 10970790
RE3229 | H+ + NADPH + trans,cis-2,11-eicosadienoyl-CoA ⇌ (11Z)-eicosenoyl-CoA + NADP+ | endoplasmic reticulum | - | elovl1b or elovl1a | 10970790
RE3225 | (11Z)-eicosenoyl-CoA + H+ + malonyl-CoA → CO2 + CoA + 3-oxo-13cis-docosenoyl-CoA | endoplasmic reticulum | - | elovl6 or elovl1b or elovl5 or elovl1a | 10970790
RE3230 | H+ + NADPH + 3-oxo-13cis-docosenoyl-CoA ⇌ NADP+ + 3(S)-hydroxy-13-cis-docosenoyl-CoA | endoplasmic reticulum | - | elovl1b or elovl1a | 10970790
RE3231 | 3(S)-hydroxy-13-cis-docosenoyl-CoA ⇌ H2O + trans,cis-2,13-docosadienoyl-CoA | endoplasmic reticulum | - | elovl1b or elovl1a | 10970790
RE3232 | H+ + NADPH + trans,cis-2,13-docosadienoyl-CoA ⇌ (13Z)-docosenoyl-CoA + NADP+ | endoplasmic reticulum | - | elovl1b or elovl1a | 10970790
RE3226 | (13Z)-docosenoyl-CoA + H+ + malonyl-CoA → CO2 + CoA + 3-oxo-cis-15-tetracosaenoyl-CoA | endoplasmic reticulum | - | elovl6 or elovl1b or elovl5 or elovl1a | 10970790
RE3234 | H+ + NADPH + 3-oxo-cis-15-tetracosaenoyl-CoA ⇌ NADP+ + 3(S)-hydroxy-cis-15-tetracosaenoyl-CoA | endoplasmic reticulum | 1.1.1.35 | elovl1b or elovl1a | 10970790
RE3235 | 3(S)-hydroxy-cis-15-tetracosaenoyl-CoA ⇌ H2O + trans,cis-2,15-tetracosadienoyl-CoA | endoplasmic reticulum | 1.1.1.35 | elovl1b or elovl1a | 10970790
RE3236 | H+ + NADPH + trans,cis-2,15-tetracosadienoyl-CoA ⇌ (15Z)-tetracosenoyl-CoA + NADP+ | endoplasmic reticulum | - | elovl1b or elovl1a | 10970790

Subsystem: Fatty acid biosynthesis